L-homocysteine biosynthesis in Cohnella fermenti

Class: Amino-acid biosynthesis. Proteins placed by automatic annotation (unreviewed entries).

Sub-pathway: L-homocysteine from S-adenosyl-L-homocysteine
Step 1 of 1: adenosylhomocysteinase (EC 3.13.2.1). Genes: ahcY (E6C55_21340, A0A4S4BNQ2)
  S-adenosyl-L-homocysteine + H2O = L-homocysteine + adenosine [RHEA:21708]
